Pathway: Taste transduction - Chionomys nivalis (European snow vole)
KEGG pathway cnl04742
Organism: Chionomys nivalis (European snow vole) (Eukaryotes > Animals > Mammals > Rodents)
Genes are placed on KEGG's reference pathway by orthology. The organism may not use every step.
Only part of this genome's gene assignments is listed here.
Class: Organismal Systems > Sensory system

[Interactions and regulation (reference wiring, genes placed by orthology)]
* Adcy4/Adcy6/Adcy8 activates 3',5'-Cyclic AMP.
* 3',5'-Cyclic AMP activates Prkaca/Prkacb.
* Gnat3 activates Plcb3 group (Plcb3, Plcb4, Plcb1, Plcb2) and Pde1a/Pde1c/Pde1b.
* Plcb3 group activates D-myo-Inositol 1,4,5-trisphosphate.
* GMP activates Grm4.
* IMP activates Grm4.
* L-Glutamate activates Grm4.
* Acetylcholine activates Chrm3.
* ATP activates P2rx2, P2rx3, P2ry1 and P2ry4.
* 4-Aminobutanoate activates Gabbr2/Gabbr1 and Gabra5 group (Gabra5, Gabra3, Gabra2, Gabra4, Gabra6, Gabra1).
* Serotonin activates Htr1f group (Htr1f, Htr1b, Htr1d, Htr1a).
* Serotonin activates Htr3a/Htr3b by binding.

[Genes]
* Chrm3 (130886199): muscarinic acetylcholine receptor M3 [K04131]
* Htr1f (130871532): 5-hydroxytryptamine receptor 1 [K04153]
* Htr1b (130873923): 5-hydroxytryptamine receptor 1 [K04153]
* Htr1d (130884015): 5-hydroxytryptamine receptor 1 [K04153]
* Htr1a (130887338): 5-hydroxytryptamine receptor 1 [K04153]
* P2ry1 (130866027): P2Y purinoceptor 1 [K04270]
* P2ry4 (130868302): P2Y purinoceptor 4 [K04271]
* Cacna1a (130863752): voltage-dependent calcium channel P/Q type alpha-1A [K04344]
* Prkaca (130863702): protein kinase A [K04345; EC 2.7.11.11]
* Prkacb (130889394): protein kinase A [K04345; EC 2.7.11.11]
* Grm4 (130890455): metabotropic glutamate receptor 4 [K04607]
* Gabbr2 (130888017): gamma-aminobutyric acid type B receptor [K04615]
* Gabbr1 (130890449): gamma-aminobutyric acid type B receptor [K04615]
* Htr3a (130873499): 5-hydroxytryptamine receptor 3 [K04819]
* Htr3b (130873800): 5-hydroxytryptamine receptor 3 [K04819]
* Scnn1a (130874995): amiloride-sensitive sodium channel subunit alpha [K04824]
* Scnn1b (130879812): amiloride-sensitive sodium channel subunit beta [K04825]
* Asic2 (130877527): acid-sensing ion channel 2 [K04828]
* Scn2a (130864795): voltage-gated sodium channel type II alpha [K04834]
* 130864297: voltage-gated sodium channel type III alpha [K04836]
* Scn9a (130864585): voltage-gated sodium channel type IX alpha [K04841]
* Cacna1c (130876870): voltage-dependent calcium channel L type alpha-1C [K04850]
* Kcnk5 (130885002): potassium channel subfamily K member 5 [K04916]
* Gabra5 (130865181): gamma-aminobutyric acid receptor subunit alpha [K05175]
* Gabra3 (130867942): gamma-aminobutyric acid receptor subunit alpha [K05175]
* Gabra2 (130875767): gamma-aminobutyric acid receptor subunit alpha [K05175]
* Gabra4 (130875882): gamma-aminobutyric acid receptor subunit alpha [K05175]
* Gabra6 (130877338): gamma-aminobutyric acid receptor subunit alpha [K05175]
* Gabra1 (130878346): gamma-aminobutyric acid receptor subunit alpha [K05175]
* P2rx2 (130871678): P2X purinoceptor 2 [K05216]
* P2rx3 (130864747): P2X purinoceptor 3 [K05217]
* Plcb3 (130879697): phosphatidylinositol phospholipase C, beta [K05858; EC 3.1.4.11]
* Plcb4 (130881153): phosphatidylinositol phospholipase C, beta [K05858; EC 3.1.4.11]
* Plcb1 (130881178): phosphatidylinositol phospholipase C, beta [K05858; EC 3.1.4.11]
* Plcb2 (130881701): phosphatidylinositol phospholipase C, beta [K05858; EC 3.1.4.11]
* Adcy4 (130885219): adenylate cyclase 4 [K08044; EC 4.6.1.1]
* Adcy6 (130888520): adenylate cyclase 6 [K08046; EC 4.6.1.1]
* Adcy8 (130888580): adenylate cyclase 8 [K08048; EC 4.6.1.1]
* 130863716: taste receptor type 2 [K08474]
* 130864558: taste receptor type 2 [K08474]
* Tas2r40 (130864686): taste receptor type 2 [K08474]
* Tas2r16 (130867621): taste receptor type 2 [K08474]
* Tas2r60 (130877401): taste receptor type 2 [K08474]
* 130881113: taste receptor type 2 [K08474]
* Tas2r3 (130883215): taste receptor type 2 [K08474]
* 130885092: taste receptor type 2 [K08474]
* Tas2r38 (130889337): taste receptor type 2 [K08474]
* Pde1a (130864405): calcium/calmodulin-dependent 3',5'-cyclic nucleotide phosphodiesterase [K13755; EC 3.1.4.17]
* Pde1c (130869994): calcium/calmodulin-dependent 3',5'-cyclic nucleotide phosphodiesterase [K13755; EC 3.1.4.17]
* Pde1b (130888460): calcium/calmodulin-dependent 3',5'-cyclic nucleotide phosphodiesterase [K13755; EC 3.1.4.17]
* Gnat3 (130866969): guanine nucleotide-binding protein G(t) subunit alpha 3 [K19729]
